Pathway: Nitrotoluene degradation - Halorhabdus utahensis
KEGG pathway hut00633
Organism: Halorhabdus utahensis (Prokaryotes > Archaea > Methanobacteriota > Halorhabdus)
Projected from a reference pathway through KEGG orthologs, so not all of it need apply to this organism.
Only part of this genome's gene assignments is listed here.
Class: Metabolism > Xenobiotics biodegradation and metabolism

[Reactions]
* 2,4-Diamino-6-nitrotoluene <=> 2,4-Diamino-6-hydroxylaminotoluene (R08034, EC 1.2.7.1). Catalysed by pyruvate ferredoxin oxidoreductase alpha subunit: Huta_1481, Huta_2848; pyruvate ferredoxin oxidoreductase beta subunit: Huta_1482, Huta_2847; pyruvate ferredoxin oxidoreductase delta subunit: Huta_1480; pyruvate ferredoxin oxidoreductase gamma subunit: Huta_1479.
